A KEGG organism pathway
Organism: Chitinophaga oryzae (Prokaryotes > Bacteria > Bacteroidota > Chitinophaga)
Genes are placed on KEGG's reference pathway by orthology. The organism may not use every step.

Interactions and regulation (reference wiring, genes placed by orthology):
moaD binds HF329_28115 [moeZR]/HF329_29550 [moeZR].
moaD activates HF329_28140 [MOCS2B].
HF329_05465 [iscS]/HF329_19670 [iscS]/HF329_28050 [iscS] activates HF329_28115 [moeZR]/HF329_29550 [moeZR].

Genes:
HF329_05465: cysteine desulfurase [K04487; EC 2.8.1.7]
HF329_19670: cysteine desulfurase [K04487; EC 2.8.1.7]
HF329_28050: IscS subfamily cysteine desulfurase [K04487; EC 2.8.1.7]
mnmA (HF329_30560): tRNA 2-thiouridine(34) synthase MnmA [K00566; EC 2.8.1.13]
HF329_28140: molybdenum cofactor biosynthesis protein MoaE [K03635; EC 2.8.1.12]
moaA (HF329_28125): GTP 3',8-cyclase MoaA [K03639; EC 4.1.99.22]
moaD (HF329_28135): molybdopterin converting factor subunit 1 [K03636]
HF329_28115: HesA/MoeB/ThiF family protein [K21147; EC 2.7.7.80, 2.7.7.-, 2.8.1.11, 2.8.1.-]
HF329_29550: HesA/MoeB/ThiF family protein [K21147; EC 2.7.7.80, 2.7.7.-, 2.8.1.11, 2.8.1.-]
HF329_28145: NTP transferase domain-containing protein [K03637; EC 4.6.1.17]
moaC (HF329_28150): cyclic pyranopterin monophosphate synthase MoaC [K03637; EC 4.6.1.17]
thiS (HF329_25980): sulfur carrier protein ThiS [K03154]

This pathway is Sulfur relay system - Chitinophaga oryzae.
KEGG pathway coy04122
Class: Genetic Information Processing > Folding, sorting and degradation
